One subsystem of EMBL GEMs Arachidicoccus rhizosphaerae Vu 144, a genome-scale metabolic model of Arachidicoccus rhizosphaerae Vu 144: 3 reactions and 2 genes.
The model file names no subsystems; reactions are grouped by the subsystem or pathway that their identifiers have in BiGG, VMH, KEGG or MetaCyc, so a group may be only a fragment of its pathway.

reaction | equation | compartment | EC | gene rule | PMID
Allantoin transport in via proton symport | Allantoin [extracellular space] + H+ [extracellular space] <-> Allantoin [cytosol] + H+ [cytosol] | several | - | - | -
Deoxyadenosine kinase | ATP + Deoxyadenosine -> ADP + DAMP + H+ | cytosol | 2.7.1.76 | WP_091397284.1 | -
Deoxyguanosine kinase | ATP + Deoxyguanosine -> ADP + DGMP + H+ | cytosol | 2.7.1.113, 2.7.1.145, 2.7.1.74 | WP_091395688.1 | -

Genes: WP_091397284.1, WP_091395688.1

Subsystem: Purine metabolism